Cell wall polysaccharide biosynthesis in Mycolicibacterium hodleri

Class: Cell wall biogenesis. Proteins placed by automatic annotation (unreviewed entries).

Other members. Genes: EAH80_25800 (A0A502DZ67), D8S82_19800 (A0A544VY36)
